Gut microbiome atlas model msp_1360: Lipopolysaccharide biosynthesis
Organism: unclassified Coprobacter (metagenomic species pangenome msp_1360)
13 reactions.
The model file names no subsystems; reactions are grouped by the subsystem or pathway that their identifiers have in BiGG, VMH, KEGG or MetaCyc, so a group may be only a fragment of its pathway.

- H2O + Phosphoenolpyruvate + D-Arabinose5-phosphate => Phosphate + H+ + 3-Deoxy-D-manno-octulosonate8-phosphate in the cytosol. 2-Dehydro-3-deoxy-D-octonate-8-phosphate (EC 2.5.1.55, 4.1.2.16), no gene assigned.
- H2O + 3-Deoxy-D-manno-octulosonate8-phosphate => Phosphate + H+ + KDO in the cytosol. 3-Deoxy-D-manno-octulosonate-8-phosphate 8-phosphohydrolase (EC 3.1.3.45), no gene assigned.
- CTP + KDO => PPi + CMP-KDO in the cytosol. CTP:3-deoxy-D-manno-octulosonate cytidylyltransferase (EC 2.7.7.38), no gene assigned.
- CMP-KDO + Lipid IV(A) <=> CMP + KDO-lipid IV(A) in the cytosol. 3-deoxy-D-manno-octulosonic acid transferase (EC 2.-.-.-), no gene assigned.
- CMP-KDO + KDO-lipid IV(A) <=> CMP + kdo2-lipid iva in the cytosol. 3-deoxy-D-manno-octulosonic acid transferase (EC 2.-.-.-), no gene assigned.
- kdo2-lipid iva + Dodecanoyl-ACP => Lauroyl-KDO2-lipid IV(A) + ACP in the cytosol. Endotoxin Synthesis (lauroyl transferase) (EC 2.3.1.-), no gene assigned.
- H2O + UDP-2,3-bis(3-hydroxytetradecanoyl)glucosamine => UMP + Lipid X in the cytosol. UDP-2,3-bis(3-hydroxytetradecanoyl)glucosamine diphosphatase (EC 3.6.1.-), no gene assigned.
- ATP + Lipid A disaccharide => ADP + Lipid IV(A) in the cytosol. ATP:2,3,2',3'-tetrakis(3-hydroxytetradecanoyl)-D-glucosaminyl-beta- (EC 2.7.1.130), no gene assigned.
- ATP + D-Glycero-D-manno-heptose1-phosphate <=> PPi + ADP-D-glycero-D-manno-heptose in the cytosol. D-glycero-D-manno-hepose 1-phosphate adenyltransferase (EC 2.7.-.-, 2.7.7.-), no gene assigned.
- ADP-D-glycero-D-manno-heptose <=> ADP-L-glycero-D-manno-heptose in the cytosol. ADP-D-glycero-D-manno-heptose 6-epimerase (EC 5.1.3.20), no gene assigned.
- Sedoheptulose7-phosphate <=> D-Glycero-D-manno-heptose7-phosphate in the cytosol. sedoheptulose 7-phosphate isomerase (EC 5.-.-.-), no gene assigned.
- ATP + D-Glycero-D-manno-heptose7-phosphate => ADP + D-Glycero-D-manno-heptose1-7-bisphosphate in the cytosol. D-glycero-D-manno-heptose 7-phosphate kinase (EC 2.7.-.-, 2.7.1.-), no gene assigned.
- UDP-N-acetylglucosamine + HMA => UDP-3-O-(beta-hydroxymyristoyl)-N-acetylglucosamine + ACP in the cytosol. (R)-3-Hydroxytetradecanoly-[acyl-carrier-protein]:UDP-N-acetyl- (EC 2.3.1.129), no gene assigned.